# Vesicle trafficking > autophagosome formation > ATG8/ATG12 conjugation system > ATG10 ATG12-conjugation E2 protein

Organism: Arabidopsis thaliana
Source: MapMan bin assignment (Mercator4 X4, Ensembl Plants 39)

Genes assigned to this bin (1):
- ATG10 (autophagocytosis-associated family protein)

Identifier: 22.5.3.6
Parent bin: Vesicle trafficking > autophagosome formation > ATG8/ATG12 conjugation system
